# Histidine metabolism - Streptomyces roseicoloratus
KEGG pathway sroc00340
Organism: Streptomyces roseicoloratus (Prokaryotes > Bacteria > Actinomycetota > Streptomyces)
Derived from the reference map by orthology, which does not show that the pathway is active here.
Class: Metabolism > Amino acid metabolism

Histidine biosynthesis, PRPP => histidine (module M00026, complete in this genome):
Step 1: 5-Phospho-alpha-D-ribose 1-diphosphate <=> 1-(5-Phospho-D-ribosyl)-ATP. 1-(5-Phospho-D-ribosyl)-ATP + Diphosphate <=> ATP + 5-Phospho-alpha-D-ribose 1-diphosphate (R01071, EC 2.4.2.17). Catalysed by ATP phosphoribosyltransferase: hisG (RGF97_28855).
Step 2: 1-(5-Phospho-D-ribosyl)-ATP => Phosphoribosyl-AMP. 1-(5-Phospho-D-ribosyl)-ATP + H2O <=> Phosphoribosyl-AMP + Diphosphate (R04035, EC 3.6.1.31). Catalysed by phosphoribosyl-ATP pyrophosphohydrolase: RGF97_28850.
Step 3: Phosphoribosyl-AMP => 5-(5-Phospho-D-ribosylaminoformimino)-1-(5-phosphoribosyl)-imidazole-4-carboxamide. Phosphoribosyl-AMP + H2O <=> 5-(5-Phospho-D-ribosylaminoformimino)-1-(5-phosphoribosyl)-imidazole-4-carboxamide (R04037, EC 3.5.4.19). Catalysed by phosphoribosyl-AMP cyclohydrolase: hisI (RGF97_25810).
Step 4: 5-(5-Phospho-D-ribosylaminoformimino)-1-(5-phosphoribosyl)-imidazole-4-carboxamide <=> N-(5'-Phospho-D-1'-ribulosylformimino)-5-amino-1-(5''-phospho-D-ribosyl)-4-imidazolecarboxamide (R04640, EC 5.3.1.16). Catalysed by phosphoribosyl isomerase A: priA (RGF97_25780).
Step 5: N-(5'-Phospho-D-1'-ribulosylformimino)-5-amino-1-(5''-phospho-D-ribosyl)-4-imidazolecarboxamide => D-erythro-1-(Imidazol-4-yl)glycerol 3-phosphate. N-(5'-Phospho-D-1'-ribulosylformimino)-5-amino-1-(5''-phospho-D-ribosyl)-4-imidazolecarboxamide + L-Glutamine <=> D-erythro-1-(Imidazol-4-yl)glycerol 3-phosphate + 1-(5'-Phosphoribosyl)-5-amino-4-imidazolecarboxamide + L-Glutamate (R04558, EC 4.3.2.10). Catalysed by imidazole glycerol-phosphate synthase subunit HisF: hisF (RGF97_25790); imidazole glycerol-phosphate synthase subunit HisH: hisH (RGF97_25775).
Step 6: D-erythro-1-(Imidazol-4-yl)glycerol 3-phosphate => 3-(Imidazol-4-yl)-2-oxopropyl phosphate. D-erythro-1-(Imidazol-4-yl)glycerol 3-phosphate <=> 3-(Imidazol-4-yl)-2-oxopropyl phosphate + H2O (R03457, EC 4.2.1.19). Catalysed by imidazoleglycerol-phosphate dehydratase: hisB (RGF97_25765).
Step 7: 3-(Imidazol-4-yl)-2-oxopropyl phosphate <=> L-Histidinol phosphate. L-Histidinol phosphate + 2-Oxoglutarate <=> 3-(Imidazol-4-yl)-2-oxopropyl phosphate + L-Glutamate (R03243, EC 2.6.1.9). Catalysed by histidinol-phosphate aminotransferase: cobC (RGF97_26725).
Step 8: L-Histidinol phosphate => L-Histidinol. L-Histidinol phosphate + H2O <=> L-Histidinol + Orthophosphate (R03013, EC 3.1.3.15). Catalysed by histidinol-phosphatase: hisN (RGF97_10195).
Step 9: L-Histidinol => L-Histidinal. L-Histidinol + NAD+ <=> L-Histidinal + NADH + H+ (R03012, EC 1.1.1.23). Catalysed by histidinol dehydrogenase: hisD (RGF97_25755).
Step 10: L-Histidinal => L-Histidine. L-Histidinal + H2O + NAD+ <=> L-Histidine + NADH + H+ (R01163, EC 1.1.1.23). Catalysed by histidinol dehydrogenase: hisD.

Ergothioneine biosynthesis, bacteria, histidine => ergothioneine (module M01062, partly present):
Step 1: L-Glutamate + L-Cysteine => gamma-L-Glutamyl-L-cysteine. ATP + L-Glutamate + L-Cysteine <=> ADP + Orthophosphate + gamma-L-Glutamyl-L-cysteine (R00894, EC 6.3.2.2). Catalysed by glutamate---cysteine ligase: egtA (RGF97_02155).
Step 2: New starting compound: L-Histidine => Hercynine. Reaction R01169. No gene is listed for this step.
Step 3: gamma-L-Glutamyl-L-cysteine + Hercynine => gamma-L-Glutamyl-S-(hercyn-2-yl)-L-cysteine S-oxide. Hercynine + gamma-L-Glutamyl-L-cysteine + Oxygen <=> gamma-L-Glutamyl-S-(hercyn-2-yl)-L-cysteine S-oxide + H2O (R11013, EC 1.14.99.50). Catalysed by gamma-glutamyl hercynylcysteine S-oxide synthase: egtB (RGF97_02160).
Step 4: gamma-L-Glutamyl-S-(hercyn-2-yl)-L-cysteine S-oxide => S-(Hercyn-2-yl)-L-cysteine S-oxide. gamma-L-Glutamyl-S-(hercyn-2-yl)-L-cysteine S-oxide + H2O <=> S-(Hercyn-2-yl)-L-cysteine S-oxide + L-Glutamate (R11021, EC 3.5.1.118). Catalysed by gamma-glutamyl hercynylcysteine S-oxide hydrolase: egtC (RGF97_02165).
Step 5: S-(Hercyn-2-yl)-L-cysteine S-oxide => Ergothioneine. Reaction R11023. No gene is listed for this step.

Further reactions:
  L-Histidine => Urocanate. L-Histidine <=> Urocanate + Ammonia (R01168, EC 4.3.1.3). Catalysed by histidine ammonia-lyase: hutH (RGF97_11540).
  4-Imidazolone-5-propanoate => N-Formimino-L-glutamate. 4-Imidazolone-5-propanoate + H2O <=> N-Formimino-L-glutamate (R02288, EC 3.5.2.7). Catalysed by imidazolonepropionase: hutI (RGF97_20255).
  Imidazole-4-acetaldehyde => Imidazole-4-acetate. Imidazole-4-acetaldehyde + NAD+ + H2O <=> Imidazole-4-acetate + NADH + H+ (R04065, EC 1.2.1.3). Catalysed by aldehyde dehydrogenase (NAD+): RGF97_11675, RGF97_18305, RGF97_24125, RGF97_27490.
  N-Methylhistamine => Methylimidazole acetaldehyde. N-Methylhistamine + H2O + Oxygen <=> Methylimidazole acetaldehyde + Ammonia + Hydrogen peroxide (R04674, EC 1.4.3.4). Catalysed by monoamine oxidase: RGF97_06760.

Other genes on the map:
  RGF97_06080: FAD-dependent oxidoreductase

Modules complete in this genome:
  Histidine biosynthesis, PRPP => histidine (M00026)
